L-serine biosynthesis in Carboxydocella thermautotrophica

Class: Amino-acid biosynthesis. Proteins placed by automatic annotation (unreviewed entries).

Sub-pathway: L-serine from 3-phospho-D-glycerate
Step 1 of 3: phosphoglycerate dehydrogenase (EC 1.1.1.95); 2-oxoglutarate reductase (EC 1.1.1.399). Genes: CFE_2186 (A0A2R4N2M7)
  (2R)-3-phosphoglycerate + NAD(+) = 3-phosphooxypyruvate + NADH + H(+) [RHEA:12641]
  (R)-2-hydroxyglutarate + NAD(+) = 2-oxoglutarate + NADH + H(+) [RHEA:49612]
